Other glycan degradation - Bacteroides xylanisolvens
KEGG pathway bxy00511
Organism: Bacteroides xylanisolvens (Prokaryotes > Bacteria > Bacteroidota > Bacteroides)
Genes are placed on KEGG's reference pathway by orthology. The organism may not use every step.
Class: Metabolism > Glycan biosynthesis and metabolism

Genes
BXY_09340: BNR/Asp-box repeat. [K01186; EC 3.2.1.18]
BXY_44710: BNR/Asp-box repeat. [K01186; EC 3.2.1.18]
BXY_44750: BNR/Asp-box repeat. [K01186; EC 3.2.1.18]
BXY_03840: Beta-galactosidase/beta-glucuronidase [K01190; EC 3.2.1.23]
BXY_04110: Beta-galactosidase/beta-glucuronidase [K01190; EC 3.2.1.23]
BXY_10630: Beta-galactosidase/beta-glucuronidase [K01190; EC 3.2.1.23]
BXY_19760: Beta-galactosidase/beta-glucuronidase [K01190; EC 3.2.1.23]
BXY_26210: Beta-galactosidase/beta-glucuronidase [K01190; EC 3.2.1.23]
BXY_33330: Beta-galactosidase/beta-glucuronidase [K01190; EC 3.2.1.23]
BXY_37750: Beta-galactosidase/beta-glucuronidase [K01190; EC 3.2.1.23]
BXY_46360: Beta-galactosidase/beta-glucuronidase [K01190; EC 3.2.1.23]
BXY_48310: Beta-galactosidase/beta-glucuronidase [K01190; EC 3.2.1.23]
BXY_31640: Alpha-mannosidase [K01191; EC 3.2.1.24]
BXY_09330: beta-mannosidase [K01192; EC 3.2.1.25]
BXY_21140: Beta-galactosidase/beta-glucuronidase [K01192; EC 3.2.1.25]
BXY_22000: beta-mannosidase [K01192; EC 3.2.1.25]
BXY_26130: Beta-galactosidase/beta-glucuronidase [K01192; EC 3.2.1.25]
BXY_25640: O-Glycosyl hydrolase [K01201; EC 3.2.1.45]
BXY_14530: Alpha-L-fucosidase [K01206; EC 3.2.1.51]
BXY_14890: Alpha-L-fucosidase [K01206; EC 3.2.1.51]
BXY_19830: Alpha-L-fucosidase [K01206; EC 3.2.1.51]
BXY_46350: Alpha-L-fucosidase [K01206; EC 3.2.1.51]
BXY_00700: N-acetyl-beta-hexosaminidase [K12373; EC 3.2.1.52]
BXY_09310: N-acetyl-beta-hexosaminidase [K12373; EC 3.2.1.52]
BXY_09320: N-acetyl-beta-hexosaminidase [K12373; EC 3.2.1.52]
BXY_13050: N-acetyl-beta-hexosaminidase [K12373; EC 3.2.1.52]
BXY_13060: N-acetyl-beta-hexosaminidase [K12373; EC 3.2.1.52]
BXY_17860: N-acetyl-beta-hexosaminidase [K12373; EC 3.2.1.52]
BXY_23130: N-acetyl-beta-hexosaminidase [K12373; EC 3.2.1.52]
BXY_34510: N-acetyl-beta-hexosaminidase [K12373; EC 3.2.1.52]
BXY_42670: N-acetyl-beta-hexosaminidase [K12373; EC 3.2.1.52]
BXY_46370: N-acetyl-beta-hexosaminidase [K12373; EC 3.2.1.52]
BXY_06320: hypothetical protein [K15923; EC 3.2.1.51]
BXY_19240: Trehalose and maltose hydrolases (possible phosphorylases) [K15923; EC 3.2.1.51]
BXY_23050: hypothetical protein [K15923; EC 3.2.1.51]
BXY_29360: hypothetical protein [K15923; EC 3.2.1.51]
